Organism: Spirosoma linguale DSM 74, genome GCA_000024525.1 (Bacteroidota); 3 of 12 orthologous groups of one pathway present.

- RlmK, 23S rRNA G2069 N7-methylase RlmK or C1962 C5-methylase RlmI (COG1092; EC 2.1.1.264): Slin_0528 (ADB36592.1, 398 aa), Slin_2221 (ADB38243.1, 297 aa)
- RlmN, 23S rRNA A2503 and tRNA A37 adenine C2-methylase RlmN (COG0820; EC 2.1.1.192): Slin_4986 (ADB40964.1, 349 aa)
- RluA, 23S rRNA- or tRNA-specific pseudouridine synthase RluA (COG0564; EC 5.4.99.28;EC 5.4.99.29): Slin_1390 (ADB37440.1, 348 aa), Slin_2869 (ADB38883.1, 308 aa), Slin_3406 (ADB39414.1, 244 aa), Slin_4400 (ADB40381.1, 248 aa), Slin_6555 (ADB42512.1, 240 aa)
Not found in this genome: RlmE (COG0293), RlmF (COG3129), RlmH (COG1576), RlmJ (COG2961), RlmL (COG0116), RlmM (COG2933), RlhA (COG0826), MrnC (COG1939), YhaM (COG3481)

Pathway or system: 23S rRNA modification.
